L-methionine biosynthesis via salvage pathway in Megalodesulfovibrio gigas DSM 1382 = ATCC 19364

Class: Amino-acid biosynthesis. Proteins placed by automatic annotation (unreviewed entries).

Sub-pathway: L-methionine from S-methyl-5-thio-alpha-D-ribose 1-phosphate
Step 1 of 6: S-methyl-5-thioribose-1-phosphate isomerase (EC 5.3.1.23). Genes: mtnA (DGI_1741, T2GBN0)
  5-(methylsulfanyl)-alpha-D-ribose 1-phosphate = 5-(methylsulfanyl)-D-ribulose 1-phosphate [RHEA:19989]
